7-cyano-7-deazaguanine biosynthesis in Marinisporobacter balticus

Class: Purine metabolism. Proteins placed by automatic annotation (unreviewed entries).

Member: 6-carboxytetrahydropterin synthase (EC 4.1.2.50). Genes: EV214_11769 (A0A4R2KHS0)
  7,8-dihydroneopterin 3'-triphosphate + H2O = 6-carboxy-5,6,7,8-tetrahydropterin + triphosphate + acetaldehyde + 2 H(+) [RHEA:27966]
Member: 7-carboxy-7-deazaguanine synthase (EC 4.3.99.3). Genes: queE (EV214_11768, A0A4R2KGH7)
  6-carboxy-5,6,7,8-tetrahydropterin + H(+) = 7-carboxy-7-carbaguanine + NH4(+) [RHEA:27974]
Member: 7-cyano-7-deazaguanine synthase (EC 6.3.4.20). Genes: queC (EV214_11767, A0A4R2KJJ8)
  7-carboxy-7-carbaguanine + NH4(+) + 2 ATP = 7-cyano-7-carbaguanine + 2 AMP + 2 diphosphate + 2 H(+) [RHEA:27982]
